Organism: Pandoraea bronchicola. Proteins placed by automatic annotation (unreviewed entries).

Member: gamma-glutamyltransferase (EC 2.3.2.2); glutathione gamma-glutamate hydrolase (EC 3.4.19.13). Genes: ggt (PBR20603_02288, A0A5E5BR66)
  an N-terminal (5-L-glutamyl)-[peptide] + an alpha-amino acid = 5-L-glutamyl amino acid + an N-terminal L-alpha-aminoacyl-[peptide] [RHEA:23904]
  glutathione + H2O = L-cysteinylglycine + L-glutamate [RHEA:28807]
  an S-substituted glutathione + H2O = an S-substituted L-cysteinylglycine + L-glutamate [RHEA:59468]
Member: glutathione gamma-glutamate hydrolase (EC 3.4.19.13); gamma-glutamyltransferase (EC 2.3.2.2). Genes: PBR20603_03370 (A0A5E5BSW6)
  glutathione + H2O = L-cysteinylglycine + L-glutamate [RHEA:28807]
  an N-terminal (5-L-glutamyl)-[peptide] + an alpha-amino acid = 5-L-glutamyl amino acid + an N-terminal L-alpha-aminoacyl-[peptide] [RHEA:23904]
  an S-substituted glutathione + H2O = an S-substituted L-cysteinylglycine + L-glutamate [RHEA:59468]

Pathway: glutathione metabolism (sulfur metabolism) in Pandoraea bronchicola.
